Pathway: Alanine, aspartate and glutamate metabolism - Metarhizium brunneum
KEGG pathway mbrn00250
Organism: Metarhizium brunneum (Eukaryotes > Fungi > Ascomycetes > Sordariomycetes)
Projected from a reference pathway through KEGG orthologs, so not all of it need apply to this organism.
Class: Metabolism > Amino acid metabolism

[GABA (gamma-Aminobutyrate) shunt (module M00027, complete in this genome)]
(1) L-Glutamate => 4-Aminobutanoate. L-Glutamate <=> 4-Aminobutanoate + CO2 (R00261, EC 4.1.1.15). Catalysed by glutamate decarboxylase: dtxS4_0 (26238285), dtxS4_1 (26240301), GAD_0 (26244068), GAD_1 (26245569), dtxS4_2 (26247526).
(2) 4-Aminobutanoate <=> Succinate semialdehyde. 4-Aminobutanoate + 2-Oxoglutarate <=> Succinate semialdehyde + L-Glutamate (R01648, EC 2.6.1.19). Catalysed by 4-aminobutyrate aminotransferase / (S)-3-amino-2-methylpropionate transaminase: gatA_2 (26244915).
(3) Succinate semialdehyde => Succinate. Succinate semialdehyde + NAD+ + H2O <=> Succinate + NADH + H+ (R00713, EC 1.2.1.16). Catalysed by succinate-semialdehyde dehydrogenase / glutarate-semialdehyde dehydrogenase: davD_1 (26242918), davD_0 (26244040). Alternatively: Succinate semialdehyde + NADP+ + H2O <=> Succinate + NADPH + H+ (R00714, EC 1.2.1.16, 1.2.1.79). Catalysed by succinate-semialdehyde dehydrogenase / glutarate-semialdehyde dehydrogenase: davD_1, davD_0.

[Further reactions]
L-Glutamate <=> Ammonia + 2-Oxoglutarate. L-Glutamate + NAD+ + H2O <=> 2-Oxoglutarate + Ammonia + NADH + H+ (R00243, EC 1.4.1.2). Catalysed by glutamate dehydrogenase: gdh-1 (26240084).
L-Glutamine + 2-Oxoglutarate => L-Glutamate. 2 L-Glutamate + NAD+ <=> L-Glutamine + 2-Oxoglutarate + NADH + H+ (R00093, EC 1.4.1.14). Catalysed by glutamate synthase (NADH): G6M90_00g034430 (26239404).
L-Glutamate <=> Ammonia + 2-Oxoglutarate. L-Glutamate + NADP+ + H2O <=> 2-Oxoglutarate + Ammonia + NADPH + H+ (R00248, EC 1.4.1.4). Catalysed by glutamate dehydrogenase (NADP+): gdh (26243450).
L-Glutamate => L-Glutamine. ATP + L-Glutamate + Ammonia <=> ADP + Orthophosphate + L-Glutamine (R00253, EC 6.3.1.2). Catalysed by glutamine synthetase: GLN1 (26238814), glnA2 (26244353).
L-Glutamine => Ammonia + L-Glutamate. L-Glutamine + H2O <=> L-Glutamate + Ammonia (R00256, EC 6.3.5.5). Catalysed by carbamoyl-phosphate synthase large subunit: arg4 (26240853); carbamoyl-phosphate synthase small subunit: cpa1 (26239349); carbamoyl-phosphate synthase / aspartate carbamoyltransferase: pyrABCN (26237626).
L-Glutamine => Carbamoyl phosphate. 2 ATP + L-Glutamine + HCO3- + H2O <=> 2 ADP + Orthophosphate + L-Glutamate + Carbamoyl phosphate (R00575, EC 6.3.5.5). Catalysed by carbamoyl-phosphate synthase large subunit: arg4; carbamoyl-phosphate synthase small subunit: cpa1; carbamoyl-phosphate synthase / aspartate carbamoyltransferase: pyrABCN.
2-Oxoglutaramate => 2-Oxoglutarate. 2-Oxoglutaramate + H2O <=> 2-Oxoglutarate + Ammonia (R00269, EC 3.5.1.3). Catalysed by omega-amidase: HYDSE (26238835).
L-Glutamine => D-Glucosamine 6-phosphate. L-Glutamine + D-Fructose 6-phosphate <=> L-Glutamate + D-Glucosamine 6-phosphate (R00768, EC 2.6.1.16). Catalysed by glutamine---fructose-6-phosphate transaminase (isomerizing): GFA1 (26240872).
L-Glutamine => 5-Phosphoribosylamine. 5-Phosphoribosylamine + Diphosphate + L-Glutamate <=> L-Glutamine + 5-Phospho-alpha-D-ribose 1-diphosphate + H2O (R01072, EC 2.4.2.14). Catalysed by amidophosphoribosyltransferase: ade4 (26243957).
(S)-1-Pyrroline-5-carboxylate <=> L-Glutamate. (S)-1-Pyrroline-5-carboxylate + NAD+ + 2 H2O <=> L-Glutamate + NADH + H+ (R00707, EC 1.2.1.88). Catalysed by 1-pyrroline-5-carboxylate dehydrogenase: prnC_0 (26240816), prnC_1 (26246926).
(S)-1-Pyrroline-5-carboxylate <=> L-Glutamate. (S)-1-Pyrroline-5-carboxylate + NADP+ + 2 H2O <=> L-Glutamate + NADPH + H+ (R00708, EC 1.2.1.88). Catalysed by 1-pyrroline-5-carboxylate dehydrogenase: prnC_0, prnC_1.
L-Alanine <=> Pyruvate. L-Alanine + 2-Oxoglutarate <=> Pyruvate + L-Glutamate (R00258, EC 2.6.1.2). Catalysed by alanine transaminase: G6M90_00g039030 (26239821).
L-Alanine => Pyruvate. L-Alanine + Glyoxylate <=> Pyruvate + Glycine (R00369, EC 2.6.1.44). Catalysed by alanine-glyoxylate transaminase / serine-glyoxylate transaminase / serine-pyruvate transaminase: AGX1 (26241928).
2-Oxosuccinamate => Oxaloacetate. 2-Oxosuccinamate + H2O <=> Oxaloacetate + Ammonia (R00348, EC 3.5.1.3). Catalysed by omega-amidase: HYDSE.
L-Aspartate <=> Oxaloacetate. L-Aspartate + 2-Oxoglutarate <=> Oxaloacetate + L-Glutamate (R00355, EC 2.6.1.1). Catalysed by aspartate aminotransferase, cytoplasmic: AAT2 (26237680), aat2 (26242357); aspartate aminotransferase, mitochondrial: Got2 (26241830).
L-Aspartate => Oxaloacetate. L-Aspartate + H2O + Oxygen <=> Oxaloacetate + Ammonia + Hydrogen peroxide (R00357, EC 1.4.3.2). Catalysed by L-amino-acid oxidase: lox (26246814).
L-Asparagine => L-Aspartate. L-Asparagine + H2O <=> L-Aspartate + Ammonia (R00485, EC 3.5.1.1). Catalysed by L-asparaginase: iaaA (26239562).
L-Aspartate <=> L-Asparagine. ATP + L-Aspartate + L-Glutamine + H2O <=> AMP + Diphosphate + L-Asparagine + L-Glutamate (R00578, EC 6.3.5.4). Catalysed by asparagine synthase (glutamine-hydrolysing): G6M90_00g010910 (26238874), chyD (26246387).
L-Aspartate => N6-(1,2-Dicarboxyethyl)-AMP. GTP + IMP + L-Aspartate <=> GDP + Orthophosphate + N6-(1,2-Dicarboxyethyl)-AMP (R01135, EC 6.3.4.4). Catalysed by adenylosuccinate synthase: PURA (26241722), ADNS (90967469).
N6-(1,2-Dicarboxyethyl)-AMP => Fumarate. N6-(1,2-Dicarboxyethyl)-AMP <=> Fumarate + AMP (R01083, EC 4.3.2.2). Catalysed by adenylosuccinate lyase: ADE13 (26246231).
L-Aspartate => N-Carbamoyl-L-aspartate. Carbamoyl phosphate + L-Aspartate <=> Orthophosphate + N-Carbamoyl-L-aspartate (R01397, EC 2.1.3.2). Catalysed by carbamoyl-phosphate synthase / aspartate carbamoyltransferase: pyrABCN.
L-Aspartate => N-(L-Arginino)succinate. ATP + L-Citrulline + L-Aspartate <=> AMP + Diphosphate + N-(L-Arginino)succinate (R01954, EC 6.3.4.5). Catalysed by argininosuccinate synthase: ASS1 (26242883), ARG1 (26243976).
N-(L-Arginino)succinate => Fumarate. N-(L-Arginino)succinate <=> Fumarate + L-Arginine (R01086, EC 4.3.2.1). Catalysed by argininosuccinate lyase: G6M90_00g009150 (26239039), G6M90_00g076820 (26241454).

[Modules complete in this genome]
GABA (gamma-Aminobutyrate) shunt (M00027)
